Cyanoamino acid metabolism - Demequina capsici
KEGG pathway dcp00460
Organism: Demequina capsici (Prokaryotes > Bacteria > Actinomycetota > Demequina)
Projected from a reference pathway through KEGG orthologs, so not all of it need apply to this organism.
Class: Metabolism > Metabolism of other amino acids

Reactions:
* Dhurrin => (S)-4-Hydroxymandelonitrile. Dhurrin + H2O <=> (S)-4-Hydroxymandelonitrile + beta-D-Glucose (R10035, EC 3.2.1.21). Catalysed by beta-glucosidase: RN607_00485, RN607_01490, RN607_03455, RN607_03460, RN607_04710, RN607_14160; beta-glucosidase: RN607_01425, RN607_10405, RN607_10505.
* Glycine <=> L-Serine. 5,10-Methylenetetrahydrofolate + Glycine + H2O <=> Tetrahydrofolate + L-Serine (R00945, EC 2.1.2.1). Catalysed by glycine hydroxymethyltransferase: glyA (RN607_11305).
* Prunasin => Mandelonitrile. Prunasin + H2O <=> Mandelonitrile + D-Glucose (R02558, EC 3.2.1.21). Catalysed by beta-glucosidase: RN607_00485, RN607_01490, RN607_03455, RN607_03460, RN607_04710, RN607_14160; beta-glucosidase: RN607_01425, RN607_10405, RN607_10505.
* Amygdalin => Prunasin. Prunasin + D-Glucose <=> Amygdalin + H2O (R02985, EC 3.2.1.21). Catalysed by beta-glucosidase: RN607_00485, RN607_01490, RN607_03455, RN607_03460, RN607_04710, RN607_14160; beta-glucosidase: RN607_01425, RN607_10405, RN607_10505.
* Lotaustralin => (2R)-2-Hydroxy-2-methylbutanenitrile. Lotaustralin + H2O <=> (2R)-2-Hydroxy-2-methylbutanenitrile + beta-D-Glucose (R10039, EC 3.2.1.21). Catalysed by beta-glucosidase: RN607_00485, RN607_01490, RN607_03455, RN607_03460, RN607_04710, RN607_14160; beta-glucosidase: RN607_01425, RN607_10405, RN607_10505.
* Linamarin => Acetone cyanohydrin. Linamarin + H2O <=> Acetone cyanohydrin + beta-D-Glucose (R10040, EC 3.2.1.21). Catalysed by beta-glucosidase: RN607_00485, RN607_01490, RN607_03455, RN607_03460, RN607_04710, RN607_14160; beta-glucosidase: RN607_01425, RN607_10405, RN607_10505.
